Adenosylcobalamin biosynthesis in Rheinheimera mesophila

Class: Cofactor biosynthesis. Proteins placed by automatic annotation (unreviewed entries).

Sub-pathway: adenosylcobalamin from cob(II)yrinate a,c-diamide
Step 2 of 7: corrinoid adenosyltransferase (EC 2.5.1.17). Genes: cobO (EIK76_15190, A0A3P3QF45)
  2 cob(II)alamin + reduced [electron-transfer flavoprotein] + 2 ATP = 2 adenosylcob(III)alamin + 2 triphosphate + oxidized [electron-transfer flavoprotein] + 3 H(+) [RHEA:28671]
  2 cob(II)yrinate a,c diamide + reduced [electron-transfer flavoprotein] + 2 ATP = 2 adenosylcob(III)yrinate a,c-diamide + 2 triphosphate + oxidized [electron-transfer flavoprotein] + 3 H(+) [RHEA:11528]
Step 5 of 7: adenosylcobinamide-phosphate guanylyltransferase (EC 2.7.7.62); adenosylcobinamide kinase (EC 2.7.1.156). Genes: EIK76_15200 (A0A3P3QF57)
  adenosylcob(III)inamide phosphate + GTP + H(+) = adenosylcob(III)inamide-GDP + diphosphate [RHEA:22712]
  adenosylcob(III)inamide + ATP = adenosylcob(III)inamide phosphate + ADP + H(+) [RHEA:15769]
  adenosylcob(III)inamide + GTP = adenosylcob(III)inamide phosphate + GDP + H(+) [RHEA:15765]
Step 7 of 7: adenosylcobinamide-GDP ribazoletransferase (EC 2.7.8.26). Genes: cobS (EIK76_15205, A0A3P3QFC8)
  alpha-ribazole + adenosylcob(III)inamide-GDP = adenosylcob(III)alamin + GMP + H(+) [RHEA:16049]
  alpha-ribazole 5'-phosphate + adenosylcob(III)inamide-GDP = adenosylcob(III)alamin 5'-phosphate + GMP + H(+) [RHEA:23560]

Sub-pathway: precorrin-2 from uroporphyrinogen III
Step 1 of 1: uroporphyrinogen-III C-methyltransferase (EC 2.1.1.107); precorrin-2 dehydrogenase (EC 1.3.1.76); sirohydrochlorin ferrochelatase (EC 4.99.1.4). Genes: cobA (EIK76_11700, A0A3P3QGB8)
  uroporphyrinogen III + 2 S-adenosyl-L-methionine = precorrin-2 + 2 S-adenosyl-L-homocysteine + H(+) [RHEA:32459]
  precorrin-2 + NAD(+) = sirohydrochlorin + NADH + 2 H(+) [RHEA:15613]
  siroheme + 2 H(+) = sirohydrochlorin + Fe(2+) [RHEA:24360]

Not placed at a step:
Other members. Genes: EIK76_13395 (A0A3P3QG30)
